Organism: Segetibacter aerophilus. Proteins placed by automatic annotation (unreviewed entries).

Sub-pathway: malonyl-CoA from acetyl-CoA
Step 1 of 1: biotin carboxylase (EC 6.3.4.14). Genes: accC_1 (SAE01_23370, A0A512BD02)
  N(6)-biotinyl-L-lysyl-[protein] + hydrogencarbonate + ATP = N(6)-carboxybiotinyl-L-lysyl-[protein] + ADP + phosphate + H(+) [RHEA:13501]
Step 1 of 1: acetyl-CoA carboxytransferase (EC 2.1.3.15). Genes: accD (SAE01_14770, A0A512BAI9), accA (SAE01_40210, A0A512BI32)
  N(6)-carboxybiotinyl-L-lysyl-[protein] + acetyl-CoA = N(6)-biotinyl-L-lysyl-[protein] + malonyl-CoA [RHEA:54728]

Not placed at a step:
Other members. Genes: accC_2 (SAE01_42000, A0A512BI98)

Pathway: malonyl-CoA biosynthesis (lipid metabolism) in Segetibacter aerophilus.
